# Protein biosynthesis > organelle machinery > plastidial ribosome > large ribosomal subunit proteome > component psRPL15

Organism: Punica granatum
Source: MapMan bin assignment (PLAZA 5.0)

Genes assigned to this bin (1):
- PGR119G1215

Identifier: 17.7.2.1.13
Parent bin: Protein biosynthesis > organelle machinery > plastidial ribosome > large ribosomal subunit proteome
